# Ubiquinone and other terpenoid-quinone biosynthesis - Qingshengfaniella alkalisoli
KEGG pathway lit00130
Organism: Qingshengfaniella alkalisoli (Prokaryotes > Bacteria > Alphaproteobacteria > Qingshengfaniella)
The steps and any description are KEGG's general ones. This genome's genes are matched to them by orthology.
Only part of this genome's gene assignments is listed here.
Class: Metabolism > Metabolism of cofactors and vitamins

## Reactions
Chorismate <=> Isochorismate (R01717, EC 5.4.4.2). Catalysed by isochorismate synthase: FPZ52_14845.
2-Methoxy-6-all-trans-polyprenyl-1,4-benzoquinol => 5-Methoxy-2-methyl-3-(all-trans-polyprenyl)benzene-1,4-diol. S-Adenosyl-L-methionine + 2-Methoxy-6-all-trans-polyprenyl-1,4-benzoquinol <=> S-Adenosyl-L-homocysteine + 5-Methoxy-2-methyl-3-(all-trans-polyprenyl)benzene-1,4-diol (R09737, EC 2.1.1.201). Catalysed by demethylmenaquinone methyltransferase / 2-methoxy-6-polyprenyl-1,4-benzoquinol methylase: ubiE (FPZ52_11400).
Demethylmenaquinol => Menaquinol. Demethylmenaquinol + S-Adenosyl-L-methionine <=> Menaquinol + S-Adenosyl-L-homocysteine (R09736, EC 2.1.1.163). Catalysed by demethylmenaquinone methyltransferase / 2-methoxy-6-polyprenyl-1,4-benzoquinol methylase: ubiE.
2-Polyprenyl-6-hydroxyphenol => 2-Polyprenyl-6-methoxyphenol. 2-Polyprenyl-6-hydroxyphenol + S-Adenosyl-L-methionine <=> 2-Polyprenyl-6-methoxyphenol + S-Adenosyl-L-homocysteine (R08769, EC 2.1.1.222). Catalysed by 2-polyprenyl-6-hydroxyphenyl methylase / 3-demethylubiquinone-9 3-methyltransferase: ubiG (FPZ52_17380).
3-Demethylubiquinol => Ubiquinol. S-Adenosyl-L-methionine + 3-Demethylubiquinol <=> S-Adenosyl-L-homocysteine + Ubiquinol (R12657, EC 2.1.1.64). Catalysed by 2-polyprenyl-6-hydroxyphenyl methylase / 3-demethylubiquinone-9 3-methyltransferase: ubiG.
Phylloquinone => Phylloquinol. Phylloquinone + NADH + H+ <=> Phylloquinol + NAD+ (R03816, EC 1.6.5.2). Catalysed by NAD(P)H dehydrogenase (quinone): wrbA (FPZ52_01620).
Menaquinone => Menaquinol. Menaquinone + H+ + NADH <=> Menaquinol + NAD+ (R02964, EC 1.6.5.2). Catalysed by NAD(P)H dehydrogenase (quinone): wrbA.
2-Polyprenyl-6-methoxy-1,4-benzoquinone + S-Adenosyl-L-methionine <=> 2-Polyprenyl-3-methyl-6-methoxy-1,4-benzoquinone + S-Adenosyl-L-homocysteine (R08774). Catalysed by demethylmenaquinone methyltransferase / 2-methoxy-6-polyprenyl-1,4-benzoquinol methylase: ubiE.
